Organism: Zea mays. Proteins placed by automatic annotation (unreviewed entries).

Sub-pathway: glutaryl-CoA from L-lysine
Step 6 of 6: dihydrolipoyllysine-residue succinyltransferase (EC 2.3.1.61). Genes: B6SJN5, B6TFG5, B6TRW8, C4JBX2, LOC100284269 (A0A804MH53), LOC100280624 (A0A804RF93)
  N(6)-[(R)-dihydrolipoyl]-L-lysyl-[protein] + succinyl-CoA = N(6)-[(R)-S(8)-succinyldihydrolipoyl]-L-lysyl-[protein] + CoA [RHEA:15213]

Not placed at a step:
Other members. Genes: O04709, LOC100284269 (A0A804MH54), LOC541648 (A0A804NX59), LOC100280624 (A0A804RHL6)

Pathway: L-lysine degradation via saccharopine pathway (amino-acid degradation) in Zea mays.
